# Neuroactive ligand-receptor interaction - Diprion similis
KEGG pathway dsm04080
Organism: Diprion similis (Eukaryotes > Animals > Insects > Hymenoptera)
Derived from the reference map by orthology, which does not show that the pathway is active here.
Class: Environmental Information Processing > Signaling molecules and interaction

## Interactions and regulation (reference wiring, genes placed by orthology)
* Key: -> activation, -| inhibition, => induced expression, =| repressed expression, --- binding, -+- dissociation, ..> indirect effect, -/- lost interaction, ... state change.
* Acetylcholine -> 124410768 [CHRM3]/124406106 [CHRMN]
* L-Adrenaline/L-Noradrenaline -> Dop1R2
* Dopamine -> Dop1/Dop2R/124413334 [DRD1N]
* 124413340 [AVP] -> 124414036 [AVPR1A]
* Calcitonin -> Dh31-R
* N-Acetylaspartylglutamate -> Nmdar2
* 4-Aminobutanoate -> Grd/Rdl/Lcch3
* Acetylcholine -> 124412780 [CHRNA5]/124412554 [CHRNB3]
* Serotonin -> 124404427 [HTR1] group (124404427 [HTR1], 124413878 [HTR1], 5-HT2B, 5-HT2A, 5-HT7)
* L-Glutamate -> GluRIB/Nmdar2
* L-Aspartate -> GluRIB/Nmdar2
* L-Cysteate -> GluRIB/Nmdar2
* L-Homocysteic acid -> GluRIB/Nmdar2
* Gpa2 -> Lgr1
* Melatonin -> 124404490 [MTNR1A]
* Bombesin -> 124416096 [BRS3]/124416101 [BRS3]
* Porphyrin -> Tspo group (Tspo, 124411001 [TSPO], 124411317 [TSPO], 124411318 [TSPO])
* L-Glutamate/L-Aspartate/L-Cysteate -> mGluR/124409388 [GRM7]/124410833 [GRM8]
* Progesterone -> MSBP
* Progesterone -> MSBP

## Genes
* 124410768: muscarinic acetylcholine receptor gar-3-like isoform X1 [K04131]
* 124406106: histamine H2 receptor-like [K04134]
* Dop1R2 (124412851): alpha-1A adrenergic receptor-like [K04136]
* Dop1 (124408222): dopamine receptor 1-like [K04144]
* Dop2R (124412886): dopamine D2-like receptor [K04145]
* 124413334: dopamine receptor 2-like [K04148]
* 124404427: 5-hydroxytryptamine receptor-like isoform X1 [K04153]
* 124413878: tyramine receptor 1-like [K04153]
* 5-HT2B (124406307): 5-hydroxytryptamine receptor 2A isoform X1 [K04157]
* 5-HT2A (124411310): alpha-1D adrenergic receptor [K04157]
* 5-HT7 (124414268): 5-hydroxytryptamine receptor 1-like isoform X1 [K04163]
* 124416096: neuropeptide CCHamide-1 receptor [K04170]
* 124416101: neuropeptide CCHamide-2 receptor-like isoform X1 [K04170]
* 124412207: cholecystokinin receptor-like [K04194]
* 124405047: pyrokinin-1 receptor-like [K05052]
* 124406218: neurotensin receptor type 1-like [K05052]
* 124406553: neuropeptides capa receptor-like [K05052]
* 124406630: neuropeptides capa receptor-like [K05052]
* 124410281: pyrokinin-1 receptor-like [K05052]
* 124406277: neuropeptide SIFamide receptor [K08375]
* CCAP-R (124408597): cardioacceleratory peptide receptor [K08376]
* 124415974: cardioacceleratory peptide receptor-like isoform X1 [K08376]
* 124406300: free fatty acid receptor 4-like [K04205]
* 124407227: orexin receptor type 2-like isoform X1 [K04239]
* 124409366: QRFP-like peptide receptor [K04239]
* 124407115: tachykinin-like peptides receptor 99D [K04224]
* 124408557: tachykinin-like peptides receptor 86C isoform X1 [K04224]
* 124413340: neurophysin 1-like [K05242]
* 124414036: cephalotocin receptor 1-like isoform X1 [K04226]
* 124407941: trypsin-1-like [K01312; EC 3.4.21.4]
* 124408360: trypsin-3-like [K01312; EC 3.4.21.4]
* 124408361: trypsin-1-like [K01312; EC 3.4.21.4]
* 124408362: trypsin delta-like [K01312; EC 3.4.21.4]
* 124408363: trypsin delta-like isoform X1 [K01312; EC 3.4.21.4]
* 124408364: trypsin delta-like [K01312; EC 3.4.21.4]
* 124408365: trypsin-1-like [K01312; EC 3.4.21.4]
* 124408366: trypsin-3-like [K01312; EC 3.4.21.4]
* 124408367: trypsin alpha-3-like [K01312; EC 3.4.21.4]
* 124410268: trypsin-7-like [K01312; EC 3.4.21.4]
* 124410694: chymotrypsin-2-like [K01312; EC 3.4.21.4]
* 124411578: trypsin-1-like [K01312; EC 3.4.21.4]
* 124412293: chymotrypsin-2-like [K01312; EC 3.4.21.4]
* 124412532: trypsin-like [K01312; EC 3.4.21.4]
* 124412534: trypsin-1-like [K01312; EC 3.4.21.4]
* 124412540: trypsin-7-like [K01312; EC 3.4.21.4]
* 124412919: trypsin-3-like [K01312; EC 3.4.21.4]
* 124415937: trypsin-1-like [K01312; EC 3.4.21.4]
* 124415938: trypsin-like [K01312; EC 3.4.21.4]
* Gpa2 (124406592): thyrostimulin alpha-2 subunit isoform X1 [K25483]
* Lgr1 (124408350): lutropin-choriogonadotropic hormone receptor [K04249]
* 124409191: thyrotropin-releasing hormone receptor-like [K04282]
* 124404490: melatonin receptor type 1A-like [K04285]
* Dh31-R (124405446): calcitonin gene-related peptide type 1 receptor-like isoform X1 [K04577]
* Dh44-R1 (124407876): diuretic hormone receptor-like [K04578]
* 124409133: parathyroid hormone/parathyroid hormone-related peptide receptor-like [K04585]
* 124416398: secretin receptor-like [K04588]
* mGluR (124410776): metabotropic glutamate receptor [K04606]
* 124409388: metabotropic glutamate receptor 6-like [K04609]
* 124410833: metabotropic glutamate receptor 7-like [K04610]
* GABA-B-R2 (124404226): gamma-aminobutyric acid type
* GABA-B-R1 (124407812): gamma-aminobutyric acid type
* Nmdar2 (124406401): LOW QUALITY PROTEIN: glutamate receptor ionotropic, NMDA 2B-like [K05210]
* Grd (124412188): gamma-aminobutyric acid receptor alpha-like [K05175]
* Rdl (124405540): gamma-aminobutyric acid receptor subunit beta isoform X1 [K05181]
* Lcch3 (124412384): gamma-aminobutyric acid receptor subunit beta-like [K05181]
* 124412780: neuronal acetylcholine receptor subunit beta-3-like [K04807]
* 124412554: neuronal acetylcholine receptor subunit beta-3-like [K04814]
* GluRIB (124405557): glutamate receptor 1 isoform X1 [K05199]
* Tspo (124410576): translocator protein-like [K05770]
* 124411001: tryptophan-rich protein TspO-like [K05770]
* 124411317: tryptophan-rich protein TspO-like [K05770]
* 124411318: tryptophan-rich sensory protein-like [K05770]
* MSBP (124412239): membrane-associated progesterone receptor component 1 [K17278]
* 124404066: trypsin-1-like isoform X1
* Crzr (124405462): gonadotropin-releasing hormone receptor [K28250]
* 124410097: adipokinetic hormone/corazonin-related peptide receptor variant I-like [K28251]
* 124415864: galanin-like G-protein coupled receptor npr-9
* AkhR (124416524): adipokinetic hormone/corazonin-related peptide receptor variant I-like isoform X1 [K28251]
